# RNA degradation - Methylobacterium fujisawaense
KEGG pathway mfuj03018
Organism: Methylobacterium fujisawaense (Prokaryotes > Bacteria > Alphaproteobacteria > Methylobacterium)
Projected from a reference pathway through KEGG orthologs, so not all of it need apply to this organism.
Only part of this genome's gene assignments is listed here.
Class: Genetic Information Processing > Folding, sorting and degradation

[Genes]
- pnp (ABC766_04395): polyribonucleotide nucleotidyltransferase [K00962; EC 2.7.7.8]
- eno (ABC766_04170): enolase 1/2/3 [K01689; EC 4.2.1.11]
- rho (ABC766_17630): transcription termination factor Rho [K03628]
- recQ (ABC766_03480): ATP-dependent DNA helicase RecQ [K03654; EC 5.6.2.4]
- hfq (ABC766_01625): host factor-I protein [K03666]
- dnaK (ABC766_09100): molecular chaperone DnaK [K04043]
- dnaK (ABC766_19775): molecular chaperone DnaK [K04043]
- groL (ABC766_06600): chaperonin GroEL [K04077; EC 5.6.1.7]
- groL (ABC766_09040): chaperonin GroEL [K04077; EC 5.6.1.7]
- groL (ABC766_18620): chaperonin GroEL [K04077; EC 5.6.1.7]
- rnr (ABC766_21475): ribonuclease R [K12573; EC 3.1.13.1]
- ppk2 (ABC766_14560): polyphosphate kinase [K22468; EC 2.7.4.34]
- ppk2 (ABC766_22885): polyphosphate kinase [K22468; EC 2.7.4.34]
